Glycogen biosynthesis in Mycobacterium parmense

Class: Glycan biosynthesis. Proteins placed by automatic annotation (unreviewed entries).

Member: glucose-1-phosphate adenylyltransferase (EC 2.7.7.27). Genes: glgC (MPRM_01800, A0A7I7YML0)
  alpha-D-glucose 1-phosphate + ATP + H(+) = ADP-alpha-D-glucose + diphosphate [RHEA:12120]
Member: maltokinase (EC 2.7.1.175). Genes: mak (MPRM_37170, A0A7I7YXA0)
  D-maltose + ATP = alpha-maltose 1-phosphate + ADP + H(+) [RHEA:31915]
Member: starch synthase (maltosyl-transferring) (EC 2.4.99.16). Genes: glgE (MPRM_02980, A0A7I7YNW7)
  alpha-maltose 1-phosphate + [(1->4)-alpha-D-glucosyl](n) = [(1->4)-alpha-D-glucosyl](n+2) + phosphate [RHEA:42692]
Other members. Genes: glgB (MPRM_02970, A0A7I7YMD8)
